L-histidine biosynthesis in Candidatus Alloclostridium intestinigallinarum
Subsystem of Alloclostridium_intestinigallinarum_corn_gapFilled_adapted (ParkinsonLab/Chicken_microbiome), a genome-scale metabolic model of Candidatus Alloclostridium intestinigallinarum. It holds 5 reactions and 3 genes.

reaction | equation | compartment | EC | gene rule | PMID
L-Histidinol:NAD+ oxidoreductase | H2O + 2 NAD + L-Histidinol -> 3 H+ + 2 NADH + L-Histidine | cytosol | 1.1.1.23 | k141_314_1570_392 | -
L-Histidinol:NAD+ oxidoreductase | NAD + L-Histidinol <-> H+ + NADH + L-Histidinal | cytosol | 1.1.1.23 | k141_314_1570_392 | -
L-Histidinal:NAD+ oxidoreductase | H2O + NAD + L-Histidinal -> 2 H+ + NADH + L-Histidine | cytosol | 1.1.1.23 | k141_314_1570_392 | -
Imidazole-glycerol-3-phosphate synthase | 2 H+ + L-Glutamate + D-erythro-imidazol-glycerol-phosphate + AICAR <-> L-Glutamine + phosphoribulosylformimino-AICAR-phosphate | cytosol | 4.3.2.10 | k141_822_1790_2419 | -
N-(5'-Phospho-D-ribosylformimino)-5-amino-1- (5''-phospho-D-ribosyl)-4-imidazolecarboxamide ketol-isomerase | H+ + phosphoribosylformiminoaicar-phosphate <-> phosphoribulosylformimino-AICAR-phosphate | cytosol | 5.3.1.16 | k141_822_1074_1778 | -